Chorismate biosynthesis in Halobacillus dabanensis

Class: Metabolic intermediate biosynthesis. Proteins placed by automatic annotation (unreviewed entries).

Sub-pathway: chorismate from D-erythrose 4-phosphate and phosphoenolpyruvate
Step 2 of 7: 3-dehydroquinate synthase (EC 4.2.3.4). Genes: aroB (SAMN04487936_106104, A0A1I3W199)
  7-phospho-2-dehydro-3-deoxy-D-arabino-heptonate = 3-dehydroquinate + phosphate [RHEA:21968]
Step 3 of 7: 3-dehydroquinate dehydratase (EC 4.2.1.10). Genes: aroQ (SAMN04487936_101361, A0A1I3PJQ7)
  3-dehydroquinate = 3-dehydroshikimate + H2O [RHEA:21096]
Step 4 of 7: shikimate dehydrogenase (NADP(+)) (EC 1.1.1.25). Genes: aroE (SAMN04487936_101248, A0A1I3PBE9)
  shikimate + NADP(+) = 3-dehydroshikimate + NADPH + H(+) [RHEA:17737]
Step 5 of 7: shikimate kinase (EC 2.7.1.71). Genes: aroK (SAMN04487936_101345, A0A1I3PJW3)
  shikimate + ATP = 3-phosphoshikimate + ADP + H(+) [RHEA:13121]
Step 6 of 7: 3-phosphoshikimate 1-carboxyvinyltransferase (EC 2.5.1.19). Genes: aroA (SAMN04487936_106100, A0A1I3VYU2)
  3-phosphoshikimate + phosphoenolpyruvate = 5-O-(1-carboxyvinyl)-3-phosphoshikimate + phosphate [RHEA:21256]
Step 7 of 7: chorismate synthase (EC 4.2.3.5). Genes: aroC (SAMN04487936_106105, A0A1I3W1C1)
  5-O-(1-carboxyvinyl)-3-phosphoshikimate = chorismate + phosphate [RHEA:21020]
